Phosphatidylethanolamine biosynthesis in Xanthobacter tagetidis

Class: Phospholipid metabolism. Proteins placed by automatic annotation (unreviewed entries).

Sub-pathway: phosphatidylethanolamine from CDP-diacylglycerol
Step 2 of 2: phosphatidylserine decarboxylase (EC 4.1.1.65). Genes: psd (D9R14_14055, A0A3L7AA29)
  a 1,2-diacyl-sn-glycero-3-phospho-L-serine + H(+) = a 1,2-diacyl-sn-glycero-3-phosphoethanolamine + CO2 [RHEA:20828]
